Organism: Bacteroides reticulotermitis. Proteins placed by automatic annotation (unreviewed entries).

Sub-pathway: succinyl-CoA from propanoyl-CoA
Step 3 of 3: methylmalonyl-CoA mutase (EC 5.4.99.2). Genes: GGR06_000192 (A0A840D2E3)
  (R)-methylmalonyl-CoA = succinyl-CoA [RHEA:22888]

Pathway: propanoyl-CoA degradation (metabolic intermediate metabolism) in Bacteroides reticulotermitis.
